Organism: Flaviflexus salsibiostraticola. Proteins placed by automatic annotation (unreviewed entries).

Sub-pathway: D-glyceraldehyde 3-phosphate and glycerone phosphate from D-glucose
Step 2 of 4: glucose-6-phosphate isomerase (EC 5.3.1.9). Genes: pgi (EJO69_04625, A0A3S8Z873)
  alpha-D-glucose 6-phosphate = beta-D-fructose 6-phosphate [RHEA:11816]
Step 3 of 4: diphosphate--fructose-6-phosphate 1-phosphotransferase (EC 2.7.1.90). Genes: pfp (EJO69_01275, A0A3S8Z6F3)
  beta-D-fructose 6-phosphate + diphosphate = beta-D-fructose 1,6-bisphosphate + phosphate + H(+) [RHEA:13613]
Step 3 of 4: 6-phosphofructokinase (EC 2.7.1.11). Genes: EJO69_04635 (A0A3S8Z849)
  beta-D-fructose 6-phosphate + ATP = beta-D-fructose 1,6-bisphosphate + ADP + H(+) [RHEA:16109]
Step 4 of 4: fructose-bisphosphate aldolase (EC 4.1.2.13). Genes: EJO69_07140 (A0A3Q8WU26)
  beta-D-fructose 1,6-bisphosphate = D-glyceraldehyde 3-phosphate + dihydroxyacetone phosphate [RHEA:14729]

Sub-pathway: D-glyceraldehyde 3-phosphate from glycerone phosphate
Step 1 of 1: triose-phosphate isomerase (EC 5.3.1.1). Genes: EJO69_06480 (A0A3S8Z968), tpiA (EJO69_03070, A0A3S8ZC24)
  D-glyceraldehyde 3-phosphate = dihydroxyacetone phosphate [RHEA:18585]

Sub-pathway: pyruvate from D-glyceraldehyde 3-phosphate
Step 2 of 5: phosphoglycerate kinase (EC 2.7.2.3). Genes: pgk (EJO69_03075, A0A3S8Z794)
  (2R)-3-phosphoglycerate + ATP = (2R)-3-phospho-glyceroyl phosphate + ADP [RHEA:14801]
Step 3 of 5: phosphoglycerate mutase (2,3-diphosphoglycerate-dependent) (EC 5.4.2.11); phosphoglycerate mutase (2,3-diphosphoglycerate-independent) (EC 5.4.2.12). Genes: gpmA (EJO69_09285, A0A3S8ZAH5)
  (2R)-2-phosphoglycerate = (2R)-3-phosphoglycerate [RHEA:15901]
Step 4 of 5: phosphopyruvate hydratase (EC 4.2.1.11). Genes: eno (EJO69_10500, A0A3Q8WUL0), eno (EJO69_05390, A0A3S8Z8B6)
  (2R)-2-phosphoglycerate = phosphoenolpyruvate + H2O [RHEA:10164]
Step 5 of 5: pyruvate kinase (EC 2.7.1.40). Genes: pyk (EJO69_03180, A0A3S8Z7E1)
  pyruvate + ATP = phosphoenolpyruvate + ADP + H(+) [RHEA:18157]

Pathway: glycolysis (carbohydrate degradation) in Flaviflexus salsibiostraticola.
